Organism: Citrus sinensis
Source: SweetorangeCyc enzyme list, placed on PMN pathways by enzyme name (computationally predicted pathway/genome database)

Reaction steps:
1. oleoyl-CoA + H2O => H+ + oleate + coenzyme A (EC 3.1.2.2)
   no enzyme is linked to this step in the database
2. oleate + dioxygen + a reduced [NADPH-hemoprotein reductase] => 18-hydroxyoleate + an oxidized [NADPH-hemoprotein reductase] + H2O (EC 1.14.14.80)
   no enzyme is linked to this step in the database
3. 18-hydroxyoleate + NADP+ => 18-oxo-oleate + NADPH + H+ (EC 1.1.1)
   enzyme: 18-hydroxyoleate dehydrogenase, encoded by ORANGE1.1G008331M.G, ORANGE1.1G009873M.G, ORANGE1.1G045695M.G, ORANGE1.1G009241M.G, ORANGE1.1G008163M.G, ORANGE1.1G007210M.G
4. 18-oxo-oleate + NADP+ + H2O => α,ω-9Z-octadecenedioate + NADPH + 2 H+ (EC 1.2.1)
   no enzyme is linked to this step in the database
5. a hydroperoxy-fatty-acyl-[lipid] + oleate => 9,10-epoxystearate + a hydroxy-fatty-acyl-[lipid] (EC 1.11.2.3)
   no enzyme is linked to this step in the database
   follows step 1
6. 9,10-epoxystearate + dioxygen + a reduced [NADPH-hemoprotein reductase] => 9,10-epoxy-18-hydroxystearate + H2O + an oxidized [NADPH-hemoprotein reductase] (EC 1.14.14.80)
   no enzyme is linked to this step in the database
7. a hydroperoxy-fatty-acyl-[lipid] + 18-hydroxyoleate => 9,10-epoxy-18-hydroxystearate + a hydroxy-fatty-acyl-[lipid] (EC 1.11.2.3)
   no enzyme is linked to this step in the database
   follows step 2
8. 9,10-epoxy-18-hydroxystearate + H2O => 9,10,18-trihydroxystearate (EC 3.3.2)
   no enzyme is linked to this step in the database
   follows step 6
9. 9,10-epoxystearate + H2O => (9R,10S)-dihydroxystearate (EC 3.3.2)
   no enzyme is linked to this step in the database
   follows step 5
10. (9R,10S)-dihydroxystearate + dioxygen + a reduced [NADPH-hemoprotein reductase] => 9,10,18-trihydroxystearate + H2O + an oxidized [NADPH-hemoprotein reductase] (EC 1.14.14.80)
   no enzyme is linked to this step in the database
11. palmitoyl-CoA + H2O => H+ + palmitate + coenzyme A (EC 3.1.2.2)
   enzyme: palmitoyl-CoA thioesterase, encoded by ORANGE1.1G040957M.G, ORANGE1.1G020518M.G, ORANGE1.1G013560M.G, ORANGE1.1G045335M.G, ORANGE1.1G039457M.G
12. palmitate + dioxygen + a reduced [NADPH-hemoprotein reductase] => 16-hydroxypalmitate + an oxidized [NADPH-hemoprotein reductase] + H2O (EC 1.14.14.80)
   no enzyme is linked to this step in the database
13. 16-hydroxypalmitate + NADP+ => H+ + 16-oxo-palmitate + NADPH (EC 1.1.1)
   enzyme: 16-hydroxypalmitate dehydrogenase, encoded by ORANGE1.1G008331M.G, ORANGE1.1G009873M.G, ORANGE1.1G045695M.G, ORANGE1.1G009241M.G, ORANGE1.1G008163M.G, ORANGE1.1G007210M.G
14. 16-oxo-palmitate + NADP+ + H2O => 2 H+ + hexadecanedioate + NADPH (EC 1.2.1)
   no enzyme is linked to this step in the database
15. 16-hydroxypalmitate + coenzyme A + ATP => 16-hydroxypalmitoyl-CoA + diphosphate + AMP (EC 6.2.1.3)
   no enzyme is linked to this step in the database
   follows step 12
16. 16-hydroxypalmitoyl-CoA + NADPH + dioxygen + H+ => 10,16-dihydroxypalmitoyl-CoA + NADP+ + H2O (EC 1.14.13)
   no enzyme is linked to this step in the database

Genes (11): ORANGE1.1G008331M.G, ORANGE1.1G009873M.G, ORANGE1.1G045695M.G, ORANGE1.1G009241M.G, ORANGE1.1G008163M.G, ORANGE1.1G007210M.G, ORANGE1.1G040957M.G, ORANGE1.1G020518M.G, ORANGE1.1G013560M.G, ORANGE1.1G045335M.G, ORANGE1.1G039457M.G

Pathway name: cutin biosynthesis

Identifier: PWY-321
Synonyms: cutin monomer biosynthesis
Pathway class: Epidermal Structures; Fatty Acid and Lipid Biosynthesis
Evidence in the reference record: experimental
References: PMID 18440267, 11493698, 17868380, 16404574

Summary (from the reference record of this pathway):
Above-ground epidermal surfaces of vascular plants are covered by a lipophilic layer known as the cuticle. The cuticle functions as a barrier to control the movement of gas, water and solute, as well as plant pathogens. Plant cuticles are composed of cutin and cuticular wax. Cutin is a polymer comprised of cutin monomers that are attached to each other by an ester linkage. Cutin monomers include C16 and C18 fatty acids and their derivatives, and glycerol. Among the fatty acid derivatives, ω-hydroxy-, polyhydroxy-, and epoxy-fatty acids are typical cutin monomers. α,ω-dicarboxylic acids are signatures of suberin (see suberin monomers biosynthesis), and are generally found in trace level in cutin. However, they count for more than 50% of cutin monomers in Arabidopsis. Among the enzymes characterized for the pathway, the Arabidopsis CYP86A8 and CYP94C1 both catalyze ω:-hydroxylation of fatty acids. However they displayed distinct substrate specificities. While, CYP86A8 was capable hydroxylate palmitate and stearate, but not expoxy fatty acids[PMID 11493698], CYP94C1 more effectively metabolized the latter[PMID 17868380]. A CYP P450 activity detected in soybean also had preference towards fatty acid epoxides.
